Regulon: Sobic.001G386700 targets
Species: Sorghum bicolor
Database: PlantRegMap
Method: promoter motif matches that lie in conserved elements or pass the FunTFBS conservation filter

Targets with a functional binding site (FunTFBS) (13):
Sobic.002G074800, Sobic.003G021200, Sobic.003G386600, Sobic.004G166400, Sobic.004G166500, Sobic.004G312300, Sobic.006G009600, Sobic.006G075000, Sobic.007G127900, Sobic.008G010700, Sobic.008G036900, Sobic.008G126400, Sobic.009G145500

Targets with a motif in a conserved element (85):
Sobic.001G080600, Sobic.001G137300, Sobic.001G259000, Sobic.001G263100, Sobic.001G267800, Sobic.001G299900, Sobic.001G339600, Sobic.001G449500, Sobic.001G454301, Sobic.001G499900, Sobic.001G503500, Sobic.002G016700, Sobic.002G026800, Sobic.002G026900, Sobic.002G108450, Sobic.002G150733, Sobic.002G201200, Sobic.002G262500, Sobic.002G358200, Sobic.002G431333, Sobic.003G009100, Sobic.003G025200, Sobic.003G046600, Sobic.003G103400, Sobic.003G172966,
Sobic.003G190300, Sobic.003G252750, Sobic.003G291900, Sobic.003G318200, Sobic.003G406700, Sobic.004G009500, Sobic.004G114400, Sobic.004G130400, Sobic.004G162700, Sobic.004G168700, Sobic.004G298200, Sobic.005G047500, Sobic.005G155700, Sobic.005G197800, Sobic.005G202000, Sobic.006G025066, Sobic.006G025132, Sobic.006G041200, Sobic.006G047700, Sobic.006G086500, Sobic.006G104400, Sobic.006G108300, Sobic.006G133300, Sobic.006G158332, Sobic.006G166100,
Sobic.006G198500, Sobic.006G204300, Sobic.006G214300, Sobic.006G265900, Sobic.007G021200, Sobic.007G023900, Sobic.007G052600, Sobic.007G084650, Sobic.007G101500, Sobic.007G106200, Sobic.007G131500, Sobic.007G146700, Sobic.007G191000, Sobic.008G000300, Sobic.008G064100, Sobic.008G096000, Sobic.008G129300, Sobic.009G058600, Sobic.009G062300, Sobic.009G087300, Sobic.009G088550, Sobic.009G102300, Sobic.009G190500, Sobic.009G197600, Sobic.009G238200,
Sobic.009G254200, Sobic.009G256100, Sobic.010G025300, Sobic.010G030100, Sobic.010G066100, Sobic.010G081750, Sobic.010G090550, Sobic.010G198100, Sobic.010G238300, Sobic.010G268300
